Phenylalanine metabolism - Tenacibaculum platacis
KEGG pathway tplt00360
Organism: Tenacibaculum platacis (Prokaryotes > Bacteria > Bacteroidota > Tenacibaculum)
Derived from the reference map by orthology, which does not show that the pathway is active here.
Only part of this genome's gene assignments is listed here.
Class: Metabolism > Amino acid metabolism

Reactions:
- Phenylpyruvate <=> L-Phenylalanine. L-Phenylalanine + 2-Oxoglutarate <=> Phenylpyruvate + L-Glutamate (R00694, EC 2.6.1.9). Catalysed by histidinol-phosphate aminotransferase: hisC (T19A05C_0636).
- L-Phenylalanine => 2-Phenylacetamide. L-Phenylalanine + Oxygen <=> 2-Phenylacetamide + CO2 (R00698, EC 1.11.1.21). Catalysed by catalase-peroxidase: katG (T19A05C_1339).
